L-lysine degradation via saccharopine pathway in Acanthisitta chloris

Class: Amino-acid degradation. Proteins placed by automatic annotation (unreviewed entries).

Sub-pathway: glutaryl-CoA from L-lysine
Step 1 of 6: saccharopine dehydrogenase (NADP(+), L-lysine-forming) (EC 1.5.1.8); saccharopine dehydrogenase (NAD(+), L-glutamate-forming) (EC 1.5.1.9). Genes: N310_03002 (A0A091MYU8)
  L-saccharopine + NADP(+) + H2O = L-lysine + 2-oxoglutarate + NADPH + H(+) [RHEA:19373]
  L-saccharopine + NAD(+) + H2O = (S)-2-amino-6-oxohexanoate + L-glutamate + NADH + H(+) [RHEA:24520]
